# OVOL3
Organism: Homo sapiens
Evidence: text mining, prediction, high-throughput screens or automatic expansion of pathway diagrams; not curated as such by hand
Identifier: O00110
Protein name: Putative transcription factor ovo-like protein 3

Text-mined or predicted regulation:
Transcription factors without a cited paper, each regulates transcription of OVOL3: MYNN [ReMap, DoRothEA confidence D]

Intercellular roles and location: intracellular